L-phenylalanine degradation in Pseudoteredinibacter isoporae

Class: Amino-acid degradation. Proteins placed by automatic annotation (unreviewed entries).

Other members. Genes: HNR48_002390 (A0A7X0MWF0)
